Organism: Corynebacterium stationis. Proteins placed by automatic annotation (unreviewed entries).

Sub-pathway: FAD from FMN
Step 1 of 1: FAD synthase (EC 2.7.7.2); riboflavin kinase (EC 2.7.1.26). Genes: AYJ05_07695 (A0A177IAH2)
  FMN + ATP + H(+) = FAD + diphosphate [RHEA:17237]
  riboflavin + ATP = FMN + ADP + H(+) [RHEA:14357]

Pathway: FAD biosynthesis (cofactor biosynthesis) in Corynebacterium stationis.
